Organism: Equus caballus

Receptors in cell-cell communication lists:
1. CD209: listed by ConnectomeDB2025; inferred from the human pair; PMID 23529928
2. GP1BA: listed by ConnectomeDB2025; inferred from the human pair; PMID 12087105, 12183630, 6336654
3. GP9: listed by ConnectomeDB2025; inferred from the human pair; PMID 12361948
4. ITGA2B: listed by ConnectomeDB2025; inferred from the human pair; PMID 1737795
5. ITGA4: listed by ConnectomeDB2025; inferred from the human pair; PMID 10816592
6. ITGA9: listed by ConnectomeDB2025; inferred from the human pair; PMID 10816592
7. ITGAV: listed by ConnectomeDB2025; inferred from the human pair; PMID 18927433
8. ITGB1: listed by ConnectomeDB2025; inferred from the human pair; PMID 10816592
9. ITGB3: listed by ConnectomeDB2025; inferred from the human pair; PMID 1737795, 18927433
10. LRP1: listed by ConnectomeDB2025; inferred from the human pair; PMID 22234691
11. SCARA5: listed by ConnectomeDB2025; inferred from the human pair; PMID 31126000
12. SELP: listed by ConnectomeDB2025; inferred from the human pair; PMID 16418330
13. STAB2: listed by ConnectomeDB2025; inferred from the human pair; PMID 30124466

Ligand: VWF